Glutamate metabolism in Meiothermus timidus DSM 17022
Subsystem of EMBL GEMs Meiothermus timidus DSM 17022, a genome-scale metabolic model of Meiothermus timidus DSM 17022. It holds 3 reactions and 4 genes.
The model file names no subsystems; reactions are grouped by the subsystem or pathway that their identifiers have in BiGG, VMH, KEGG or MetaCyc, so a group may be only a fragment of its pathway.

reaction | equation | compartment | EC | gene rule | PMID
Glutamine synthetase | ATP + L-Glutamate + Ammonium -> ADP + L-Glutamine + H+ + Phosphate | cytosol | 6.3.1.2 | WP_018466800.1 or WP_018467318.1 or WP_018467319.1 | -
Glutamate dehydrogenase  NAD | L-Glutamate + H2O + NAD+ -> 2-Oxoglutarate + H+ + NADH + Ammonium | cytosol | 1.4.1.4 | WP_018467047.1 | -
Glutamate dehydrogenase (NADP) | L-Glutamate + H2O + NADP+ <-> 2-Oxoglutarate + H+ + NADPH + Ammonium | cytosol | 1.4.1.4 | WP_018467047.1 | -